Organism: Streptohalobacillus salinus. Proteins placed by automatic annotation (unreviewed entries).

Sub-pathway: D-xylulose 5-phosphate from L-arabinose (bacterial route)
Step 1 of 3: L-arabinose isomerase (EC 5.3.1.4). Genes: araA (DES38_103181, A0A2V3WCW4)
  beta-L-arabinopyranose = L-ribulose [RHEA:14821]

Pathway: L-arabinose degradation via L-ribulose (carbohydrate degradation) in Streptohalobacillus salinus.
